# Pyrimidine metabolism - Brucella pseudogrignonensis
KEGG pathway ops00240
Organism: Brucella pseudogrignonensis (Prokaryotes > Bacteria > Alphaproteobacteria > Brucella)
The steps and any description are KEGG's general ones. This genome's genes are matched to them by orthology.
Class: Metabolism > Nucleotide metabolism

Pyrimidine degradation, uracil => beta-alanine, thymine => 3-aminoisobutanoate (module M00046, complete in this genome)
1) Uracil <=> 5,6-Dihydrouracil. 5,6-Dihydrouracil + NAD+ <=> Uracil + NADH + H+ (R00977, EC 1.3.1.1). Catalysed by dihydropyrimidine dehydrogenase (NAD+) subunit PreT: A8A54_01150; dihydropyrimidine dehydrogenase (NAD+) subunit PreA: A8A54_01145.
2) 5,6-Dihydrouracil <=> 3-Ureidopropionate. 5,6-Dihydrouracil + H2O <=> 3-Ureidopropionate (R02269, EC 3.5.2.2). Catalysed by dihydropyrimidinase: A8A54_01055.
3) 3-Ureidopropionate => beta-Alanine. 3-Ureidopropionate + H2O <=> beta-Alanine + CO2 + Ammonia (R00905, EC 3.5.1.6). Catalysed by beta-ureidopropionase / N-carbamoyl-L-amino-acid hydrolase: A8A54_01060.
4) New starting compound: Thymine <=> (R)-5,6-Dihydrothymine. (R)-5,6-Dihydrothymine + NAD+ <=> Thymine + NADH + H+ (R11026, EC 1.3.1.1). Catalysed by dihydropyrimidine dehydrogenase (NAD+) subunit PreT: A8A54_01150; dihydropyrimidine dehydrogenase (NAD+) subunit PreA: A8A54_01145.
5) (R)-5,6-Dihydrothymine <=> (R)-3-Ureidoisobutyrate. (R)-5,6-Dihydrothymine + H2O <=> (R)-3-Ureidoisobutyrate (R03055, EC 3.5.2.2). Catalysed by dihydropyrimidinase: A8A54_01055.
6) (R)-3-Ureidoisobutyrate => (R)-3-Amino-2-methylpropanoate. (R)-3-Ureidoisobutyrate + H2O <=> (R)-3-Amino-2-methylpropanoate + CO2 + Ammonia (R04666, EC 3.5.1.6). Catalysed by beta-ureidopropionase / N-carbamoyl-L-amino-acid hydrolase: A8A54_01060.

Pyrimidine deoxyribonucleotide biosynthesis, UDP => dTTP (module M00938, complete in this genome)
1) UDP => dUDP. dUDP + Thioredoxin disulfide + H2O <=> Thioredoxin + UDP (R02018, EC 1.17.4.1). Catalysed by ribonucleoside-diphosphate reductase alpha chain: A8A54_04825, A8A54_10500; ribonucleoside-diphosphate reductase beta chain: A8A54_10495.
2) dUDP <=> dUTP. ATP + dUDP <=> ADP + dUTP (R02331, EC 2.7.4.6). Catalysed by nucleoside-diphosphate kinase: A8A54_03040.
3) dUTP => dUMP. dUTP + H2O <=> dUMP + Diphosphate (R02100, EC 3.6.1.23). Catalysed by dUTP diphosphatase: A8A54_08500.
4) dUMP => dTMP. dUMP + 5,10-Methylenetetrahydrofolate <=> Dihydrofolate + dTMP (R02101, EC 2.1.1.45). Catalysed by thymidylate synthase: A8A54_06525.
5) dTMP => dTDP. ATP + dTMP <=> ADP + dTDP (R02094, EC 2.7.4.9). Catalysed by dTMP kinase: A8A54_04585.
6) dTDP <=> dTTP. ATP + dTDP <=> ADP + dTTP (R02093, EC 2.7.4.6). Catalysed by nucleoside-diphosphate kinase: A8A54_03040.

Pyrimidine ribonucleotide biosynthesis, UMP => UDP/UTP,CDP/CTP (module M00052, complete in this genome)
1) UMP <=> UDP. ATP + UMP <=> ADP + UDP (R00158, EC 2.7.4.22). Catalysed by uridylate kinase: A8A54_05405.
2) UDP <=> UTP. ATP + UDP <=> ADP + UTP (R00156, EC 2.7.4.6). Catalysed by nucleoside-diphosphate kinase: A8A54_03040.
3) UTP => CTP. ATP + UTP + Ammonia <=> ADP + Orthophosphate + CTP (R00571, EC 6.3.4.2). Catalysed by CTP synthase: A8A54_05290. Alternatively: ATP + UTP + L-Glutamine + H2O <=> ADP + Orthophosphate + CTP + L-Glutamate (R00573, EC 6.3.4.2). Catalysed by CTP synthase: A8A54_05290.
4) CTP <=> CDP. ATP + CDP <=> ADP + CTP (R00570, EC 2.7.4.6). Catalysed by nucleoside-diphosphate kinase: A8A54_03040.

Deoxyribonucleotide biosynthesis, ADP/GDP/CDP/UDP => dATP/dGTP/dCTP/dUTP (module M00053, complete in this genome)
1) ADP => dADP. dADP + Thioredoxin disulfide + H2O <=> Thioredoxin + ADP (R02017, EC 1.17.4.1). Catalysed by ribonucleoside-diphosphate reductase alpha chain: A8A54_04825, A8A54_10500; ribonucleoside-diphosphate reductase beta chain: A8A54_10495.
2) dADP => dATP. ATP + dADP <=> ADP + dATP (R01137, EC 2.7.4.6). Catalysed by nucleoside-diphosphate kinase: A8A54_03040.
3) New starting compound: GDP => dGDP. dGDP + Thioredoxin disulfide + H2O <=> GDP + Thioredoxin (R02019, EC 1.17.4.1). Catalysed by ribonucleoside-diphosphate reductase alpha chain: A8A54_04825, A8A54_10500; ribonucleoside-diphosphate reductase beta chain: A8A54_10495.
4) dGDP => dGTP. ATP + dGDP <=> ADP + dGTP (R01857, EC 2.7.4.6). Catalysed by nucleoside-diphosphate kinase: A8A54_03040.
5) New starting compound: CDP => dCDP. dCDP + Thioredoxin disulfide + H2O <=> Thioredoxin + CDP (R02024, EC 1.17.4.1). Catalysed by ribonucleoside-diphosphate reductase alpha chain: A8A54_04825, A8A54_10500; ribonucleoside-diphosphate reductase beta chain: A8A54_10495.
6) dCDP <=> dCTP. ATP + dCDP <=> ADP + dCTP (R02326, EC 2.7.4.6). Catalysed by nucleoside-diphosphate kinase: A8A54_03040.
7) New starting compound: UDP => dUDP. Reaction R02018 (A8A54_04825, A8A54_10500, A8A54_10495), as in step 1 of module M00938.
8) dUDP <=> dUTP. Reaction R02331 (A8A54_03040), as in step 2 of module M00938.

De novo pyrimidine biosynthesis, glutamine (+ PRPP) => UMP (module M00051, partly present)
1) L-Glutamine => Carbamoyl phosphate. 2 ATP + L-Glutamine + HCO3- + H2O <=> 2 ADP + Orthophosphate + L-Glutamate + Carbamoyl phosphate (R00575, EC 6.3.5.5). Catalysed by carbamoyl-phosphate synthase large subunit: A8A54_06985; carbamoyl-phosphate synthase small subunit: A8A54_06975.
2) Carbamoyl phosphate => N-Carbamoyl-L-aspartate. Carbamoyl phosphate + L-Aspartate <=> Orthophosphate + N-Carbamoyl-L-aspartate (R01397, EC 2.1.3.2). Catalysed by aspartate carbamoyltransferase catalytic subunit: A8A54_13085.
3) N-Carbamoyl-L-aspartate <=> (S)-Dihydroorotate. (S)-Dihydroorotate + H2O <=> N-Carbamoyl-L-aspartate (R01993, EC 3.5.2.3). Catalysed by dihydroorotase: A8A54_02920, A8A54_13080.
4) (S)-Dihydroorotate <=> Orotate. (S)-Dihydroorotate + Quinone <=> Orotate + Hydroquinone (R01868, EC 1.3.5.2). Catalysed by dihydroorotate dehydrogenase: A8A54_01280.
5) Orotate + 5-Phospho-alpha-D-ribose 1-diphosphate <=> Orotidine 5'-phosphate. Orotidine 5'-phosphate + Diphosphate <=> Orotate + 5-Phospho-alpha-D-ribose 1-diphosphate (R01870, EC 2.4.2.10). Catalysed by orotate phosphoribosyltransferase: A8A54_02850.
6) Orotidine 5'-phosphate => UMP. Orotidine 5'-phosphate <=> UMP + CO2 (R00965, EC 4.1.1.23). Catalysed by orotidine-5'-phosphate decarboxylase: A8A54_17905.

Further reactions
Uracil => (Z)-3-Ureidoacrylate peracid. Uracil + Reduced FMN + Oxygen <=> (Z)-3-Ureidoacrylate peracid + FMN (R09936, EC 1.14.99.46). Catalysed by flavin reductase: A8A54_15295.
Uracil => UMP. UMP + Diphosphate <=> Uracil + 5-Phospho-alpha-D-ribose 1-diphosphate (R00966, EC 2.4.2.9). Catalysed by uracil phosphoribosyltransferase: A8A54_08335.
UMP => Uridine. UMP + H2O <=> Uridine + Orthophosphate (R00963, EC 3.1.3.5). Catalysed by 5'/3'-nucleotidase: A8A54_03995, A8A54_21845.
dUMP => dUDP. ATP + dUMP <=> ADP + dUDP (R02098, EC 2.7.4.9). Catalysed by dTMP kinase: A8A54_04585.
dUMP => Deoxyuridine. dUMP + H2O <=> Deoxyuridine + Orthophosphate (R02102, EC 3.1.3.5, 3.1.3.89). Catalysed by 5'/3'-nucleotidase: A8A54_03995, A8A54_21845; 5'-nucleotidase: A8A54_02910.
dTMP => Thymidine. dTMP + H2O <=> Thymidine + Orthophosphate (R01569, EC 3.1.3.5, 3.1.3.89). Catalysed by 5'/3'-nucleotidase: A8A54_03995, A8A54_21845; 5'-nucleotidase: A8A54_02910.
dTTP => dTMP. dTTP + H2O <=> dTMP + Diphosphate (R11323, EC 3.6.1.9, 3.6.1.-). Catalysed by nucleoside triphosphate diphosphatase: A8A54_04915; nucleoside triphosphate pyrophosphatase: A8A54_00970, A8A54_17455.
UTP => UMP. UTP + H2O <=> UMP + Diphosphate (R00662, EC 3.6.1.9, 3.6.1.-). Catalysed by nucleoside triphosphate diphosphatase: A8A54_04915; nucleoside triphosphate pyrophosphatase: A8A54_00970, A8A54_17455.
CTP => CMP. CTP + H2O <=> CMP + Diphosphate (R00515, EC 3.6.1.9, 3.6.1.-). Catalysed by nucleoside triphosphate diphosphatase: A8A54_04915; nucleoside triphosphate pyrophosphatase: A8A54_00970, A8A54_17455.
Cytosine => Uracil. Cytosine + H2O <=> Uracil + Ammonia (R00974, EC 3.5.4.1). Catalysed by cytosine/creatinine deaminase: A8A54_10215, A8A54_14830.
CMP => Cytidine. CMP + H2O <=> Cytidine + Orthophosphate (R00511, EC 3.1.3.5). Catalysed by 5'/3'-nucleotidase: A8A54_03995, A8A54_21845.
CMP <=> CDP. ATP + CMP <=> ADP + CDP (R00512, EC 2.7.4.25). Catalysed by CMP/dCMP kinase: A8A54_18335.
dCMP => Deoxycytidine. dCMP + H2O <=> Deoxycytidine + Orthophosphate (R01664, EC 3.1.3.5, 3.1.3.89). Catalysed by 5'/3'-nucleotidase: A8A54_03995, A8A54_21845; 5'-nucleotidase: A8A54_02910.
dCMP <=> dCDP. ATP + dCMP <=> ADP + dCDP (R01665, EC 2.7.4.25). Catalysed by CMP/dCMP kinase: A8A54_18335.
2'-Deoxy-5-hydroxymethylcytidine-5'-diphosphate => 2'-Deoxy-5-hydroxymethylcytidine-5'-triphosphate. 2'-Deoxy-5-hydroxymethylcytidine-5'-diphosphate + ATP <=> 2'-Deoxy-5-hydroxymethylcytidine-5'-triphosphate + ADP (R00139, EC 2.7.4.6). Catalysed by nucleoside-diphosphate kinase: A8A54_03040.
dCTP => dUTP. dCTP + H2O <=> dUTP + Ammonia (R02325, EC 3.5.4.13). Catalysed by dCTP deaminase: A8A54_01255.
5-Methylcytosine => Thymine. 5-Methylcytosine + H2O <=> Thymine + Ammonia (R01411, EC 3.5.4.1). Catalysed by cytosine/creatinine deaminase: A8A54_10215, A8A54_14830.
2',3'-Cyclic UMP => 3'-UMP. 2',3'-Cyclic UMP + H2O <=> 3'-UMP (R03538, EC 3.1.4.16). Catalysed by 2',3'-cyclic-nucleotide 2'-phosphodiesterase: A8A54_08790.
3'-UMP => Uridine. 3'-UMP + H2O <=> Uridine + Orthophosphate (R01877, EC 3.1.3.6). Catalysed by 5'/3'-nucleotidase: A8A54_03995, A8A54_21845.
2',3'-Cyclic CMP => 3'-CMP. 2',3'-Cyclic CMP + H2O <=> 3'-CMP (R03929, EC 3.1.4.16). Catalysed by 2',3'-cyclic-nucleotide 2'-phosphodiesterase: A8A54_08790.
3'-CMP => Cytidine. 3'-CMP + H2O <=> Cytidine + Orthophosphate (R02370, EC 3.1.3.6). Catalysed by 5'/3'-nucleotidase: A8A54_03995, A8A54_21845.

Compounds on the reference map, across all species
UDP; DNA; RNA; CMP; CTP; L-Glutamine; UTP; Urea; beta-Alanine; UMP; Uracil; CDP; 5-Phospho-alpha-D-ribose 1-diphosphate; Carbamoyl phosphate; Thymine; Thymidine; 3-Oxopropanoate; dCMP; Orotate; Uridine; (S)-Dihydroorotate; dTDP; dTMP; dUMP; Cytosine; Malonate; 5,6-Dihydrouracil; N-Carbamoyl-L-aspartate; dCTP; dTTP; dUTP; Cytidine; Deoxyuridine; 2-Deoxy-D-ribose 1-phosphate; dCDP; Barbiturate; Deoxycytidine; 3',5'-Cyclic CMP; 3-Hydroxypropanoate; Orotidine 5'-phosphate; Pseudouridine 5'-phosphate; (R)-3-Amino-2-methylpropanoate; dUDP; 3'-UMP; Carbamate; Pseudouridine; Methylmalonate; 2',3'-Cyclic CMP; 2',3'-Cyclic UMP; 5-Methylcytosine; 3-Ureidopropionate; 5-Hydroxymethyldeoxycytidylate; 5-Methylbarbiturate; 3'-CMP; P1,P4-Bis(5'-uridyl) tetraphosphate; 2'-Deoxy-5-hydroxymethylcytidine-5'-diphosphate; 2'-Deoxy-5-hydroxymethylcytidine-5'-triphosphate; 3-Oxo-3-ureidopropanoate; (Z)-3-Ureidoacrylate peracid; (Z)-3-Peroxyaminoacrylate; Aminoacrylate; Ureidoacrylate; 3-Oxo-3-ureidoisobutyrate; (R)-5,6-Dihydrothymine; (R)-3-Ureidoisobutyrate; 3',5'-Cyclic UMP

Modules complete in this genome
Pyrimidine degradation, uracil => beta-alanine, thymine => 3-aminoisobutanoate (M00046)
Pyrimidine ribonucleotide biosynthesis, UMP => UDP/UTP,CDP/CTP (M00052)
Deoxyribonucleotide biosynthesis, ADP/GDP/CDP/UDP => dATP/dGTP/dCTP/dUTP (M00053)
Pyrimidine deoxyribonucleotide biosynthesis, UDP => dTTP (M00938)

Related pathways
Pentose phosphate pathway; Arginine biosynthesis; Alanine, aspartate and glutamate metabolism; Valine, leucine and isoleucine degradation; beta-Alanine metabolism
